One subsystem of AGORA2 Cutibacterium acnes PA 30 2 L1, a genome-scale metabolic model of Cutibacterium acnes PA 30 2 L1, version 2.01: 13 reactions and 12 genes.

- ATP + NAD+ -> ADP + H+ + NADP+ in the cytosol. NAD Kinase (EC 2.7.1.23), encoded by Cutibacterium_acnes_PA_30_2_L1__.RAST.CDS.1469. Rhea 18632; KEGG R00104; MetaNetX MNXR101882.
- dTTP + NAD+ -> dTDP + H+ + NADP+ in the cytosol. NAD kinase (dTTP) (EC 2.7.1.23), encoded by Cutibacterium_acnes_PA_30_2_L1__.RAST.CDS.1469. MetaNetX MNXR94325.
- phosphate + N-Ribosylnicotinamide <-> H+ + Nicotinamide + alpha-D-Ribose 1-phosphate in the cytosol. Purine-Nucleoside Phosphorylase (EC 2.4.2.-, 2.4.2.1), encoded by Cutibacterium_acnes_PA_30_2_L1__.RAST.CDS.1821. KEGG R02294; MetaNetX MNXR103048.
- H2O + Nicotinamide -> Nicotinate + Ammonium in the cytosol. nicotinamidase (EC 3.5.1.19), encoded by Cutibacterium_acnes_PA_30_2_L1__.RAST.CDS.1048. MetaNetX MNXR83458.
- H+ + Nicotinate + 5-Phospho-alpha-D-ribose 1-diphosphate -> Nicotinate D-ribonucleotide + Diphosphate in the cytosol. NAPRTase (EC 2.4.2.11), encoded by Cutibacterium_acnes_PA_30_2_L1__.RAST.CDS.1776. MetaNetX MNXR101910.
- ATP + H+ + Nicotinate D-ribonucleotide -> Deamino-NAD+ + Diphosphate in the cytosol. Nicotinate-Nucleotide Adenylyltransferase (EC 2.7.7.1, 2.7.7.18), encoded by Cutibacterium_acnes_PA_30_2_L1__.RAST.CDS.893. Rhea 22863; KEGG R03005; MetaNetX MNXR101978.
- ATP + Deamino-NAD+ + Ammonium -> AMP + H+ + NAD+ + Diphosphate in the cytosol. NAD synthase (nh3) (EC 6.3.1.5, 6.3.5.1), encoded by Cutibacterium_acnes_PA_30_2_L1__.RAST.CDS.2370. Rhea 21191; KEGG R00189; MetaNetX MNXR101897.
- ATP + Deamino-NAD+ + L-glutamine + H2O -> AMP + L-glutamate + H+ + NAD+ + Diphosphate in the cytosol. NAD Synthase (Glutamine-Hydrolysing) (EC 6.3.5.1), encoded by Cutibacterium_acnes_PA_30_2_L1__.RAST.CDS.2370. Rhea 24387; KEGG R00257; MetaNetX MNXR97678.
- 5,6-Dimethylbenzimidazole + Nicotinate D-ribonucleotide -> N1-(5-Phospho-alpha-D-ribosyl)-5,6-dimethylbenzimidazole + H+ + Nicotinate in the cytosol. Nicotinate-nucleotide dimethylbenzimidazole phosphoribosyltransferase (EC 2.4.2.21), encoded by Cutibacterium_acnes_PA_30_2_L1__.RAST.CDS.462 or Cutibacterium_acnes_PA_30_2_L1__.RAST.CDS.1007. MetaNetX MNXR3837.
- H+ + Nicotinate + alpha-D-Ribose 1-phosphate <-> Nicotinate D-ribonucleoside + phosphate in the cytosol. nucleotide phosphatase (EC 2.4.2.1), encoded by Cutibacterium_acnes_PA_30_2_L1__.RAST.CDS.1821. MetaNetX MNXR3856.
- H2O + Nicotinate D-ribonucleotide -> Nicotinate D-ribonucleoside + phosphate in the cytosol. Nicotinate D-Ribonucleotide Phosphohydrolase (EC 3.1.3.-, 3.1.3.5), encoded by Cutibacterium_acnes_PA_30_2_L1__.RAST.CDS.2189 or Cutibacterium_acnes_PA_30_2_L1__.RAST.CDS.2190. Rhea 30938; KEGG R03346; MetaNetX MNXR102027.
- NAD+ + NADPH <-> NADH + NADP+ in the cytosol. NAD(P) transhydrogenase (B-specific) (EC 1.6.1.1), encoded by Cutibacterium_acnes_PA_30_2_L1__.RAST.CDS.676 or Cutibacterium_acnes_PA_30_2_L1__.RAST.CDS.677. MetaNetX MNXR3771.
- 2 H+ [extracellular space] + NADH [cytosol] + NADP+ [cytosol] -> 2 H+ [cytosol] + NAD+ [cytosol] + NADPH [cytosol]. NAD(P) transhydrogenase (EC 1.6.1.1), encoded by Cutibacterium_acnes_PA_30_2_L1__.RAST.CDS.677 and Cutibacterium_acnes_PA_30_2_L1__.RAST.CDS.676. MetaNetX MNXR5035.

Subsystem: NAD metabolism